Ascorbate and aldarate metabolism - Xylella fastidiosa M12
KEGG pathway xfm00053
Organism: Xylella fastidiosa M12 (Prokaryotes > Bacteria > other Gammaproteobacteria > Xylella)
The steps and any description are KEGG's general ones. This genome's genes are matched to them by orthology.
Class: Metabolism > Carbohydrate metabolism

## UDP-GlcA/GalA biosynthesis, UDP-Glc => UDP-GlcA => UDP-GalA (module M00999, complete in this genome)
(1) UDP-glucose => UDP-glucuronate. UDP-glucose + H2O + 2 NAD+ <=> UDP-glucuronate + 2 NADH + 2 H+ (R00286, EC 1.1.1.22). Catalysed by UDPglucose 6-dehydrogenase: Xfasm12_1276.
(2) UDP-glucuronate <=> UDP-D-galacturonate (R01385, EC 5.1.3.6). Catalysed by UDP-glucuronate 4-epimerase: Xfasm12_1471.

## Further reactions
L-Gulonate <=> L-Gulono-1,4-lactone. L-Gulono-1,4-lactone + H2O <=> L-Gulonate (R02933, EC 3.1.1.17). Catalysed by gluconolactonase: Xfasm12_0622.
Ascorbate => Dehydroascorbate. Oxygen + 2 Ascorbate <=> 2 Dehydroascorbate + 2 H2O (R00068, EC 1.10.3.3). Catalysed by L-ascorbate oxidase: Xfasm12_2231.

## Modules complete in this genome
UDP-GlcA/GalA biosynthesis, UDP-Glc => UDP-GlcA => UDP-GalA (M00999)
